cis-zeatin biosynthesis

Organism: Phyllostachys edulis
Source: MosobambooCyc enzyme list, placed on PMN pathways by enzyme name (computationally predicted pathway/genome database)

Identifier: PWY-2781
Synonyms: cis-cytokinins biosynthesis; tRNA-dependent cytokinin biosynthesis
Pathway class: Cytokinin Biosynthesis
Linked pathways: cis-zeatin -> cytokinin-O-glucosides biosynthesis; prenyl diphosphate -> mevalonate pathway I
Evidence in the reference record: experimental
References: PMID 14726522, 11999372

Summary (from the reference record of this pathway):
General Information: cytokinins have profound physiological roles in plants, e.g. promotion of cell division, release of lateral buds from apical dominance, and delay of senescence. The biological activity of cytokinins have long been studied. However, the uncertainty persists as to how different classes of cytokinins play different roles in plant development. The main form of cytokinin in plant cytoplasmic prenylated-tRNAs is cis-zeatin. Although cis-zeatins can sometimes be found in plants in the tRNA-free form [PMID 12228609], and even be the predominant form of cytokinins in the species Cicer arietinum [PMID 9701607], the physiological relevance of cis-hydroxylated cytokinins remains unclear. Indeed, in plants, it has been shown that cis-cytokinins have only low activity. The most biologically-relevant cytokinins have a trans-hydroxylated N6 side-chain. With the uncovered existence of a zeatin cis-trans isomerase [PMID 12231873] came the postulate that cis-type cytokinins could contribute to the synthesis of trans-type cytokinins. This possibility is however thought to be improbable [PMID 14726522]. In Arabidopsis thaliana the trans-type cytokinins are synthesized in plastids from DMAPP precursors originating from the plastidic methylerythritol (MEP) pathway (see trans-zeatin biosynthesis), conversely the cis-type cytokinins are synthesized through prenylation of tRNA molecules in the cytosol using DMAPP precursors originating from the cytosolic mevalonate (MVA) pathway. Key Notes on the Enzymes: so far only one enzyme has been characterized for the tRNA-dependent cytokinin biosynthesis in Arabidopsis. The tRNA isopentenyltransferase activity of the enzyme encoded by IPT2 was demonstrated by heterologous expression of the gene in yeast [PMID 11999372]. To date no enzyme able to catalyze the stereo-specific hydroxylation of the isoprene side chain has been found and it is not known whether this hydroxylation step occurs after pentenylation of the tRNA adenine using DMAPP as a substrate or whether an hydroxylated analogue of DMAPP could give cis-zeatin-tRNA directly [PMID 11999372].

Reaction steps:
1. prenyl diphosphate + an adenosine37 in tRNA => N6-(3-methylbut-2-en-1-yl)-adenosine37 in tRNA + diphosphate (EC 2.5.1.75; RXN0-6274)
   enzyme: tRNA dimethylallyltransferase, encoded by PH02Gene20449, PH02Gene47287, PH02Gene06887
2. N6-(3-methylbut-2-en-1-yl)-adenosine37 in tRNA + dioxygen + a reduced two electron carrier => cis-hydroxy-prenyl-tRNA + H2O + an oxidized electron carrier (RXN-4544)
   no enzyme is linked to this step in the database
3. cis-hydroxy-prenyl-tRNA => cis-zeatin riboside monophosphate (RXN-4545)
   no enzyme is linked to this step in the database
4. cis-zeatin riboside monophosphate + H2O => cis-zeatin riboside + phosphate (RXN-4542)
   no enzyme is linked to this step in the database
5. cis-zeatin riboside + H2O => D-ribofuranose + cis-zeatin (RXN-4541)
   no enzyme is linked to this step in the database

Genes (3): PH02Gene20449, PH02Gene47287, PH02Gene06887
